A KEGG organism pathway
Organism: Amycolatopsis rhabdoformis (Prokaryotes > Bacteria > Actinomycetota > Amycolatopsis)
The steps and any description are KEGG's general ones. This genome's genes are matched to them by orthology.
Only part of this genome's gene assignments is listed here.

## Reaction sequence 1 (genes listed for only part of it)
Step 1: Acetyl-CoA + Oxaloacetate <=> Citrate. Citrate + CoA <=> Acetyl-CoA + H2O + Oxaloacetate (R00351, EC 2.3.3.1). Catalysed by citrate synthase: VSH64_05405, VSH64_32220.
Step 2: Citrate <=> cis-Aconitate. Citrate <=> cis-Aconitate + H2O (R01325, EC 4.2.1.3). Catalysed by aconitate hydratase A / 2-methylisocitrate dehydratase: acnA (VSH64_06430), acnA (VSH64_13500).
Step 3: cis-Aconitate <=> Isocitrate. Isocitrate <=> cis-Aconitate + H2O (R01900, EC 4.2.1.3). Catalysed by aconitate hydratase A / 2-methylisocitrate dehydratase: acnA.
Step 4: Isocitrate => Glyoxylate. Isocitrate <=> Succinate + Glyoxylate (R00479, EC 4.1.3.1). Catalysed by isocitrate/methylisocitrate lyase: aceA (VSH64_46365).
Step 5: Acetyl-CoA + Glyoxylate <=> (S)-Malate. (S)-Malate + CoA <=> Acetyl-CoA + H2O + Glyoxylate (R00472, EC 2.3.3.9). Catalysed by malate synthase: aceB (VSH64_46370), aceB (VSH64_47505).
Step 6: (S)-Malate <=> Oxaloacetate. Reaction R00342.

## Reaction sequence 2
Step 1: Propanoyl-CoA => (S)-Methylmalonyl-CoA. ATP + Propanoyl-CoA + HCO3- <=> ADP + Orthophosphate + (S)-Methylmalonyl-CoA (R01859, EC 6.4.1.3). Catalysed by propionyl-CoA carboxylase beta subunit: VSH64_21310; acetyl-CoA/propionyl-CoA/long-chain acyl-CoA carboxylase, biotin carboxylase, biotin carboxyl carrier protein: VSH64_15110, VSH64_42260; propionyl-CoA/long-chain acyl-CoA carboxylase carboxyl transferase subunit: VSH64_42330; acyl-CoA carboxylase epsilon subunit: VSH64_26585, VSH64_42325.
Step 2: (S)-Methylmalonyl-CoA => (R)-Methylmalonyl-CoA. (R)-Methylmalonyl-CoA <=> (S)-Methylmalonyl-CoA (R02765, EC 5.1.99.1). Catalysed by methylmalonyl-CoA/ethylmalonyl-CoA epimerase: mce (VSH64_46060).
Step 3: (R)-Methylmalonyl-CoA <=> Succinyl-CoA (R00833, EC 5.4.99.2). Catalysed by methylmalonyl-CoA mutase: VSH64_42150, scpA (VSH64_42155).

## Further reactions
  Acetyl-CoA => Acetoacetyl-CoA. 2 Acetyl-CoA <=> CoA + Acetoacetyl-CoA (R00238, EC 2.3.1.9). Catalysed by acetyl-CoA C-acetyltransferase: VSH64_28875, VSH64_29875, VSH64_36320.
  (2S)-Ethylmalonyl-CoA <=> (2R)-Ethylmalonyl-CoA (R09979, EC 5.1.99.1). Catalysed by methylmalonyl-CoA/ethylmalonyl-CoA epimerase: mce.
  Glycolate + Oxygen <=> Glyoxylate + Hydrogen peroxide (R00475, EC 1.1.3.15). Catalysed by glycolate dehydrogenase FAD-linked subunit: VSH64_25640.
  Hydrogen peroxide => Oxygen. 2 Hydrogen peroxide <=> Oxygen + 2 H2O (R00009, EC 1.11.1.6). Catalysed by catalase: VSH64_12300.
  Glycine => L-Serine. 5,10-Methylenetetrahydrofolate + Glycine + H2O <=> Tetrahydrofolate + L-Serine (R00945, EC 2.1.2.1). Catalysed by glycine hydroxymethyltransferase: glyA (VSH64_11855), glyA (VSH64_33600), glyA (VSH64_47030).
  Glycine => Ammonia. Glycine + Tetrahydrofolate + NAD+ <=> 5,10-Methylenetetrahydrofolate + Ammonia + CO2 + NADH + H+ (R01221, EC 1.4.1.27). Catalysed by glycine cleavage system P protein (glycine dehydrogenase): gcvP (VSH64_47015); dihydrolipoyl dehydrogenase: lpdA (VSH64_00085), lpdA (VSH64_24130); glycine cleavage system T protein (aminomethyltransferase): gcvT (VSH64_47020); glycine cleavage system H protein: gcvH (VSH64_13660), gcvH (VSH64_25585), gcvH (VSH64_47025).
  L-Glutamate => L-threo-3-Methylaspartate. L-threo-3-Methylaspartate <=> L-Glutamate (R00262, EC 5.4.99.1). Catalysed by methylaspartate mutase sigma subunit: VSH64_31470; methylaspartate mutase epsilon subunit: VSH64_31475.
  Glyoxylate => 2-Hydroxy-3-oxopropanoate. 2 Glyoxylate <=> 2-Hydroxy-3-oxopropanoate + CO2 (R00013, EC 4.1.1.47). Catalysed by tartronate-semialdehyde synthase: gcl (VSH64_25620).
  Formate <=> CO2. Formate + NAD+ <=> H+ + CO2 + NADH (R00519, EC 1.17.1.9). Catalysed by formate dehydrogenase major subunit: fdhF (VSH64_09540), fdh (VSH64_21675).
  Formyl-CoA => Oxalyl-CoA + Formate. Formyl-CoA + Oxalate <=> Formate + Oxalyl-CoA (R07290, EC 2.8.3.16). Catalysed by formyl-CoA transferase: frc (VSH64_12140).
  2-Oxoglutarate + Glyoxylate => 2-Hydroxy-3-oxoadipate. 2-Hydroxy-3-oxoadipate + CO2 <=> 2-Oxoglutarate + Glyoxylate (R00474, EC 2.2.1.5). Catalysed by multifunctional 2-oxoglutarate metabolism enzyme: VSH64_29065.
  Glycolate => Glyoxylate. Glycolate + Acceptor <=> Glyoxylate + Reduced acceptor (R00476, EC 1.1.99.14). Catalysed by glycolate dehydrogenase FAD-linked subunit: VSH64_25640.
  L-Glutamate => L-Glutamine. ATP + L-Glutamate + Ammonia <=> ADP + Orthophosphate + L-Glutamine (R00253, EC 6.3.1.2). Catalysed by glutamine synthetase: VSH64_02255.
  Hydroxypyruvate <=> 2-Hydroxy-3-oxopropanoate (R01394, EC 5.3.1.22). Catalysed by hydroxypyruvate isomerase: VSH64_12185.
  Acetate => Acetyl-CoA. ATP + Acetate + CoA <=> AMP + Diphosphate + Acetyl-CoA (R00235, EC 6.2.1.1). Catalysed by acetyl-CoA synthetase: VSH64_03975, VSH64_13680, VSH64_25440, acs (VSH64_33805).
  N-Formylderivatives => Formate. 10-Formyltetrahydrofolate + H2O <=> Formate + Tetrahydrofolate (R00944, EC 3.5.1.10). Catalysed by formyltetrahydrofolate deformylase: purU (VSH64_11880), purU (VSH64_16060), purU (VSH64_18845), purU (VSH64_39845), purU (VSH64_45230), purU (VSH64_47820).

Name of this pathway: Glyoxylate and dicarboxylate metabolism - Amycolatopsis rhabdoformis
KEGG pathway arhd00630
Class: Metabolism > Carbohydrate metabolism

## Modules complete in this genome
  Glyoxylate cycle (M00012)
  Propanoyl-CoA metabolism, propanoyl-CoA => succinyl-CoA (M00741)
  Glycine cleavage system (M00621)
